A KEGG organism pathway
Organism: Acidaminococcus fermentans (Prokaryotes > Bacteria > other Bacillota > Acidaminococcus)
The steps and any description are KEGG's general ones. This genome's genes are matched to them by orthology.

## Reactions
  1-Hydroxymethylnaphthalene => 1-Naphthaldehyde. 1-Hydroxymethylnaphthalene + NAD+ <=> 1-Naphthaldehyde + NADH + H+ (R06917, EC 1.1.1.1). Catalysed by alcohol dehydrogenase: Acfer_0053.
  (2-Naphthyl)methanol => 2-Naphthaldehyde. (2-Naphthyl)methanol + NAD+ <=> 2-Naphthaldehyde + NADH + H+ (R06927, EC 1.1.1.1). Catalysed by alcohol dehydrogenase: Acfer_0053.

This pathway is Naphthalene degradation - Acidaminococcus fermentans.
KEGG pathway afn00626
Class: Metabolism > Xenobiotics biodegradation and metabolism
